L-tryptophan degradation via kynurenine pathway in Callorhinchus milii

Class: Amino-acid degradation. Proteins placed by automatic annotation (unreviewed entries).

Sub-pathway: L-kynurenine from L-tryptophan
Step 1 of 2: tryptophan 2,3-dioxygenase (EC 1.13.11.11). Genes: TDO2 (A0A4W3I2T3)
  L-tryptophan + O2 = N-formyl-L-kynurenine [RHEA:24536]
Step 2 of 2: arylformamidase (EC 3.5.1.9). Genes: AFMID (V9L873), afmid (A0A4W3JXX8)
  N-formyl-L-kynurenine + H2O = L-kynurenine + formate + H(+) [RHEA:13009]
